A KEGG organism pathway
Organism: Pseudoliparis swirei (Mariana hadal snailfish) (Eukaryotes > Animals > Fishes > other Teleostei)
Derived from the reference map by orthology, which does not show that the pathway is active here.

[Reactions]
L-Selenocysteine => L-Alanine + Hydrogen selenide. L-Selenocysteine + Reduced acceptor <=> Hydrogen selenide + L-Alanine + Acceptor (R03599, EC 4.4.1.16). Catalysed by selenocysteine lyase: scly (130193616).
Hydrogen selenide => Selenophosphoric acid. ATP + Hydrogen selenide + H2O <=> AMP + Selenophosphoric acid + Orthophosphate (R03595, EC 2.7.9.3). Catalysed by selenide, water dikinase: sephs1 (130195968), 130199063.
O-Phosphoseryl-tRNA(Sec) + Selenophosphoric acid => L-Selenocysteinyl-tRNA(Sec). O-Phosphoseryl-tRNA(Sec) + Selenophosphoric acid + H2O <=> L-Selenocysteinyl-tRNA(Sec) + 2 Orthophosphate (R08224, EC 2.9.1.2). Catalysed by O-phospho-L-seryl-tRNASec:L-selenocysteinyl-tRNA synthase: sepsecs (130211976).
Selenate => Adenylyl selenate. ATP + Selenate <=> Diphosphate + Adenylyl selenate (R04929, EC 2.7.7.4). Catalysed by 3'-phosphoadenosine 5'-phosphosulfate synthase: papss1 (130190017), 130207112.
Se-Methyl-L-selenocysteine => Methaneselenol. Se-Methyl-L-selenocysteine + H2O <=> Pyruvate + Ammonia + Methaneselenol (R09366, EC 4.4.1.1, 4.4.1.13). Catalysed by kynurenine---oxoglutarate transaminase / cysteine-S-conjugate beta-lyase / glutamine---phenylpyruvate transaminase: 130193644, 130205038, 130205040, kyat1 (130205414); cystathionine gamma-lyase: cth (130193656).
Se-Methyl-L-selenocysteine => Methylselenopyruvate. Se-Methyl-L-selenocysteine + 4-Methylthio-2-oxobutanoic acid <=> Methylselenopyruvate + L-Methionine (R09373, EC 2.6.1.-). Catalysed by kynurenine---oxoglutarate transaminase / cysteine-S-conjugate beta-lyase / glutamine---phenylpyruvate transaminase: 130193644, 130205038, 130205040, kyat1.
L-Selenocystathionine => Selenohomocysteine. L-Selenocystathionine + H2O <=> Selenohomocysteine + Ammonia + Pyruvate (R04941, EC 4.4.1.13). Catalysed by kynurenine---oxoglutarate transaminase / cysteine-S-conjugate beta-lyase / glutamine---phenylpyruvate transaminase: 130193644, 130205038, 130205040, kyat1.
Selenohomocysteine => L-Selenomethionine. Selenohomocysteine + 5-Methyltetrahydropteroyltri-L-glutamate <=> L-Selenomethionine + Tetrahydropteroyltri-L-glutamate (R09365, EC 2.1.1.13). Catalysed by 5-methyltetrahydrofolate--homocysteine methyltransferase: mtr (130203233).
L-Selenomethionine => Methaneselenol. L-Selenomethionine + H2O <=> Methaneselenol + Ammonia + 2-Oxobutanoate (R04770, EC 4.4.1.1). Catalysed by cystathionine gamma-lyase: cth.
L-Selenomethionine => Selenomethionyl-tRNA(Met). ATP + L-Selenomethionine + tRNA(Met) <=> AMP + Diphosphate + Selenomethionyl-tRNA(Met) (R04773, EC 6.1.1.10). Catalysed by methionyl-tRNA synthetase: 130191514, mars1 (130208281), mars2 (130209378).
Selenite => Hydrogen selenide. Hydrogen selenide + 3 NADP+ + 3 H2O <=> Selenite + 3 NADPH + 5 H+ (R03596, EC 1.8.1.9). Catalysed by thioredoxin reductase (NADPH): txnrd2.2 (130196641), txnrd3 (130208108).
L-Seryl-tRNA(Sec) => O-Phosphoseryl-tRNA(Sec). L-Seryl-tRNA(Sec) + ATP <=> O-Phosphoseryl-tRNA(Sec) + ADP (R08223, EC 2.7.1.164). Catalysed by O-phosphoseryl-tRNA(Sec) kinase: pstk (130203996).
Methylselenic acid => Methaneselenol. 2 NADPH + 2 H+ + Methylselenic acid <=> 2 NADP+ + 2 H2O + Methaneselenol (R09372, EC 1.8.1.9). Catalysed by thioredoxin reductase (NADPH): txnrd2.2, txnrd3.

This pathway is Selenocompound metabolism - Pseudoliparis swirei (Mariana hadal snailfish).
KEGG pathway pswi00450
Class: Metabolism > Metabolism of other amino acids
